Organism: Gossypium raimondii
Source: PlantGSEA

Genes (7):
- Gorai.001G146300
- Gorai.004G121200
- Gorai.004G172500
- Gorai.005G244200
- Gorai.006G128800
- Gorai.007G215700
- Gorai.013G010000

Gene set: MIRBASE_MIR8785
Predicted targets of miR8785
